Pathway: DNA replication - Roseovarius pelagicus
KEGG pathway rpel03030
Organism: Roseovarius pelagicus (Prokaryotes > Bacteria > Alphaproteobacteria > Roseovarius)
The steps and any description are KEGG's general ones. This genome's genes are matched to them by orthology.
Class: Genetic Information Processing > Replication and repair

A complex network of interacting proteins and enzymes is required for DNA replication. Generally, DNA replication follows a multistep enzymatic pathway. At the DNA replication fork, a DNA helicase (DnaB or MCM complex) precedes the DNA synthetic machinery and unwinds the duplex parental DNA in cooperation with the SSB or RPA. On the leading strand, replication occurs continuously in a 5 to 3 direction, whereas on the lagging strand, DNA replication occurs discontinuously by synthesis and joining of short Okazaki fragments. In prokaryotes, the leading strand replication apparatus consists of a DNA polymerase (pol III core), a sliding clamp (beta), and a clamp loader (gamma delta complex). The DNA primase (DnaG) is needed to form RNA primers. Normally, during replication of the lagging-strand DNA template, an RNA primer is removed either by an RNase H or by the 5 to 3 exonuclease activity of DNA pol I, and the DNA ligase joins the Okazaki fragments. In eukaryotes, three DNA polymerases (alpha, delta, and epsilon) have been identified. DNA primase forms a permanent complex with DNA polymerase alpha. PCNA and RFC function as a clamp and a clamp loader. FEN 1 and RNase H1 remove the RNA from the Okazaki fragments and DNA ligase I joins the DNA.

## Genes
dnaQ (N7U68_12155): DNA polymerase III subunit epsilon [K02342; EC 2.7.7.7]
dnaE (N7U68_19355): DNA polymerase III subunit alpha [K02337; EC 2.7.7.7]
N7U68_08270: DNA polymerase III subunit gamma/tau [K02343; EC 2.7.7.7]
N7U68_19545: DNA polymerase III subunit delta' [K02341; EC 2.7.7.7]
N7U68_16510: DNA polymerase III subunit delta [K02340; EC 2.7.7.7]
N7U68_03525: DNA polymerase III subunit chi [K02339; EC 2.7.7.7]
dnaN (N7U68_14530): DNA polymerase III subunit beta [K02338; EC 2.7.7.7]
dnaG (N7U68_17645): DNA primase [K02316; EC 2.7.7.101]
N7U68_03395: single-stranded DNA-binding protein [K03111]
rnhA (N7U68_07650): ribonuclease HI [K03469; EC 3.1.26.4]
N7U68_11000: ribonuclease HII [K03470; EC 3.1.26.4]
polA (N7U68_10205): DNA polymerase I [K02335; EC 2.7.7.7]
